LPS core biosynthesis in Pseudomonas reinekei

Class: Bacterial outer membrane biogenesis. Proteins placed by automatic annotation (unreviewed entries).

Member: D-glycero-beta-D-manno-heptose-7-phosphate kinase (EC 2.7.1.167); D-glycero-beta-D-manno-heptose 1-phosphate adenylyltransferase (EC 2.7.7.70). Genes: hldE (BVK86_15805, A0A1H0N644)
  D-glycero-beta-D-manno-heptose 7-phosphate + ATP = D-glycero-beta-D-manno-heptose 1,7-bisphosphate + ADP + H(+) [RHEA:27473]
  D-glycero-beta-D-manno-heptose 1-phosphate + ATP + H(+) = ADP-D-glycero-beta-D-manno-heptose + diphosphate [RHEA:27465]
Member: lipid IVA 3-deoxy-D-manno-octulosonic acid transferase (EC 2.4.99.12). Genes: BVK86_15835 (A0A1H0N534)
  lipid IVA (E. coli) + CMP-3-deoxy-beta-D-manno-octulosonate = alpha-Kdo-(2->6)-lipid IVA (E. coli) + CMP + H(+) [RHEA:28066]
Other members. Genes: BVK86_15735 (A0A1H0N7S3)
